A KEGG organism pathway
Organism: Leuconostoc gelidum JB7 (Prokaryotes > Bacteria > Bacilli > Leuconostoc)
Genes are placed on KEGG's reference pathway by orthology. The organism may not use every step.

## Genes
* eno (C269_08000): enolase [K01689; EC 4.2.1.11]
* C269_06980: ribonuclease R [K12573; EC 3.1.13.1]
* C269_07185: ATP-dependent RNA helicase/autoaggregation-mediating protein [K05592; EC 5.6.2.7]
* C269_00800: ATP-dependent DNA helicase RecQ [K03654; EC 5.6.2.4]
* C269_06970: phosphodiesterase [K18682; EC 3.1.-.-]
* C269_02425: ribonuclease J1 [K12574; EC 3.1.-.-]
* C269_05255: putative hydrolase [K12574; EC 3.1.-.-]
* C269_06145: ribonuclease J2 [K12574; EC 3.1.-.-]
* dnaK (C269_03920): molecular chaperone DnaK [K04043]
* groEL (C269_02055): chaperonin GroEL [K04077; EC 5.6.1.7]
* C269_07980: polyphosphate kinase [K00937; EC 2.7.4.1]

Name of this pathway: RNA degradation - Leuconostoc gelidum JB7
KEGG pathway lge03018
Class: Genetic Information Processing > Folding, sorting and degradation

The correct processing, quality control and turnover of cellular RNA molecules are critical to many aspects in the expression of genetic information. In eukaryotes, two major pathways of mRNA decay exist and both pathways are initiated by poly(A) shortening of the mRNA. In the 5' to 3' pathway, this is followed by decapping which then permits the 5' to 3' exonucleolytic degradation of transcripts. In the 3' to 5' pathway, the exosome, a large multisubunit complex, plays a key role. The exosome exists in archaeal cells, too. In bacteria, endoribonuclease E, a key enzyme involved in RNA decay and processing, organizes a protein complex called degradosome. RNase E or R interacts with the phosphate-dependent exoribonuclease polynucleotide phosphorylase, DEAD-box helicases, and additional factors in the RNA-degrading complex.
